Pathway: Butanoate metabolism - Moraxella nasicaprae
KEGG pathway mnc00650
Organism: Moraxella nasicaprae (Prokaryotes > Bacteria > other Gammaproteobacteria > Moraxella)
The steps and any description are KEGG's general ones. This genome's genes are matched to them by orthology.
Class: Metabolism > Carbohydrate metabolism

[Reactions]
  Acetyl-CoA <=> Acetoacetyl-CoA. 2 Acetyl-CoA <=> CoA + Acetoacetyl-CoA (R00238, EC 2.3.1.9). Catalysed by acetyl-CoA C-acetyltransferase: LU297_00735, LU297_01665.
  Succinate semialdehyde => Succinate. Succinate semialdehyde + NAD+ + H2O <=> Succinate + NADH + H+ (R00713, EC 1.2.1.16). Catalysed by succinate-semialdehyde dehydrogenase / glutarate-semialdehyde dehydrogenase: LU297_03295.
  Succinate semialdehyde => Succinate. Succinate semialdehyde + NADP+ + H2O <=> Succinate + NADPH + H+ (R00714, EC 1.2.1.16, 1.2.1.79). Catalysed by succinate-semialdehyde dehydrogenase / glutarate-semialdehyde dehydrogenase: LU297_03295.
  Acetoacetate <=> Acetoacetyl-CoA. Succinyl-CoA + Acetoacetate <=> Succinate + Acetoacetyl-CoA (R00410, EC 2.8.3.5). Catalysed by 3-oxoacid CoA-transferase subunit A: LU297_00750; 3-oxoacid CoA-transferase subunit B: LU297_00745.
  Propan-2-ol <=> Acetone. Propan-2-ol + NAD+ <=> Acetone + NADH + H+ (R10703, EC 1.1.1.-). Catalysed by alcohol dehydrogenase: LU297_02930.
  Succinate <=> Fumarate. Quinone + Succinate <=> Hydroquinone + Fumarate (R02164, EC 1.3.5.1). Catalysed by succinate dehydrogenase flavoprotein subunit: sdhA (LU297_05410); succinate dehydrogenase iron-sulfur subunit: LU297_05415; succinate dehydrogenase cytochrome b subunit: sdhC (LU297_05400); succinate dehydrogenase membrane anchor subunit: sdhD (LU297_05405).
  Pyruvate => (S)-2-Acetolactate. (S)-2-Acetolactate + CO2 <=> 2 Pyruvate (R00226, EC 2.2.1.6). Catalysed by acetolactate synthase I/II/III large subunit: LU297_03330; acetolactate synthase I/III small subunit: ilvN (LU297_03325).
  (R)-Acetoin <=> (R,R)-Butane-2,3-diol. (R,R)-Butane-2,3-diol + NAD+ <=> (R)-Acetoin + NADH + H+ (R02946, EC 1.1.1.4). Catalysed by (R,R)-butanediol dehydrogenase / meso-butanediol dehydrogenase / diacetyl reductase: LU297_04395.
  Diacetyl => (R)-Acetoin. (R)-Acetoin + NAD+ <=> Diacetyl + NADH + H+ (R02855, EC 1.1.1.303). Catalysed by (R,R)-butanediol dehydrogenase / meso-butanediol dehydrogenase / diacetyl reductase: LU297_04395.
  Crotonoyl-CoA <=> (S)-3-Hydroxybutanoyl-CoA. (S)-3-Hydroxybutanoyl-CoA <=> Crotonoyl-CoA + H2O (R03026, EC 4.2.1.17). Catalysed by 3-hydroxyacyl-CoA dehydrogenase / enoyl-CoA hydratase / 3-hydroxybutyryl-CoA epimerase / enoyl-CoA isomerase: fadB (LU297_05835).
  (S)-3-Hydroxybutanoyl-CoA <=> Acetoacetyl-CoA. (S)-3-Hydroxybutanoyl-CoA + NAD+ <=> Acetoacetyl-CoA + NADH + H+ (R01975, EC 1.1.1.35). Catalysed by 3-hydroxyacyl-CoA dehydrogenase / enoyl-CoA hydratase / 3-hydroxybutyryl-CoA epimerase / enoyl-CoA isomerase: fadB.
  (S)-3-Hydroxybutanoyl-CoA <=> (R)-3-Hydroxybutanoyl-CoA (R03276, EC 5.1.2.3). Catalysed by 3-hydroxyacyl-CoA dehydrogenase / enoyl-CoA hydratase / 3-hydroxybutyryl-CoA epimerase / enoyl-CoA isomerase: fadB.
  Succinyl-CoA <=> Succinate. Succinyl-CoA + Acetate <=> Acetyl-CoA + Succinate (R10343, EC 2.8.3.18). Catalysed by succinyl-CoA:acetate CoA-transferase: LU297_01695.
  meso-2,3-Butanediol <=> (S)-Acetoin. meso-2,3-Butanediol + NAD+ <=> (S)-Acetoin + NADH + H+ (R10504, EC 1.1.1.-). Catalysed by (R,R)-butanediol dehydrogenase / meso-butanediol dehydrogenase / diacetyl reductase: LU297_04395.
